A KEGG organism pathway
Organism: Pteronotus mesoamericanus (Parnell's mustached bat) (Eukaryotes > Animals > Mammals > Chiroptera)
Derived from the reference map by orthology, which does not show that the pathway is active here.

Interactions and regulation (reference wiring, genes placed by orthology):
- ATP6V1A group (ATP6V1A, ATP6V1B2, ATP6V1B1, ATP6V1C2, ATP6V1C1, ATP6V1D, ATP6V1E2, ATP6V1E1, ATP6V1F, ATP6V1G2, ATP6V1G3, ATP6V1G1, ATP6V0E2, ATP6V0A4, TCIRG1, ATP6V0A1, ATP6V0A2, ATP6V0D1, ATP6V0D2, ATP6V1H, ATP6AP1, ATP6V0C, ATP6V0B, 129073566 [ATPeV1E], 129063243 [ATPeV0E], 129066473 [ATPeV0E], 129066475 [ATPeV0E]) activates H+ by phosphorylation.
- ERO1A activates PDIA4.
- GNAS/129070597 [GNAS] activates ADCY3/ADCY9.
- KCNQ1 activates Potassium cation by phosphorylation.
- KCNQ1 activates PRKACA/PRKACB, SLC12A2 and ADCY3/ADCY9 by phosphorylation via 3',5'-Cyclic AMP.
- PRKACA/PRKACB activates ADCY3/ADCY9 by phosphorylation via 3',5'-Cyclic AMP.
- PRKACA/PRKACB activates CFTR by phosphorylation.
- CFTR activates Cl- by phosphorylation.
- SLC12A2 activates Potassium cation, Sodium cation and Cl- by phosphorylation.
- SLC12A2 activates PRKACA/PRKACB and ADCY3/ADCY9 by phosphorylation via 3',5'-Cyclic AMP.
- PRKCA activates PLCG1/PLCG2 by phosphorylation via Diacylglycerol.
- PRKCA activates ACTB/ACTG1 by phosphorylation.

Genes:
- PLCG1 (129070698): 1-phosphatidylinositol 4,5-bisphosphate phosphodiesterase gamma-1 [K01116; EC 3.1.4.11]
- ATP6V1H (129088281): V-type proton ATPase subunit H isoform X1 [K02144]
- ATP6V1A (129073664): V-type proton ATPase catalytic subunit A [K02145; EC 7.1.2.2]
- ATP6V0D1 (129075272): V-type proton ATPase subunit d 1 [K02146]
- ATP6V0D2 (129088520): V-type proton ATPase subunit d 2 [K02146]
- ATP6V1B2 (129075004): V-type proton ATPase subunit B, brain isoform [K02147]
- ATP6V1B1 (129081391): V-type proton ATPase subunit B, kidney isoform [K02147]
- ATP6V1C2 (129067603): V-type proton ATPase subunit C 2 [K02148]
- ATP6V1C1 (129084258): V-type proton ATPase subunit C 1 [K02148]
- ATP6V1D (129065953): V-type proton ATPase subunit D [K02149]
- ATP6V1E2 (129064665): V-type proton ATPase subunit E 2 [K02150]
- 129073566: V-type H+-transporting ATPase subunit E [K02150]
- ATP6V1E1 (129080989): V-type proton ATPase subunit E 1 [K02150]
- ATP6V1F (129062792): V-type proton ATPase subunit F [K02151]
- ATP6V1G2 (129067305): V-type proton ATPase subunit G 2 isoform X1 [K02152]
- ATP6V1G3 (129072869): V-type proton ATPase subunit G 3 [K02152]
- ATP6V1G1 (129079326): V-type proton ATPase subunit G 1 [K02152]
- ATP6V0E2 (129062812): V-type proton ATPase subunit e 2 [K02153]
- 129063243: V-type H+-transporting ATPase subunit e [K02153]
- 129066473: V-type H+-transporting ATPase subunit e [K02153]
- 129066475: V-type H+-transporting ATPase subunit e [K02153]
- ATP6V0A4 (129063486): V-type proton ATPase 116 kDa subunit a 4 [K02154]
- TCIRG1 (129068339): V-type proton ATPase 116 kDa subunit a 3 [K02154]
- ATP6V0A1 (129086936): V-type proton ATPase 116 kDa subunit a 1 isoform X1 [K02154]
- ATP6V0A2 (129087389): V-type proton ATPase 116 kDa subunit a 2 isoform X1 [K02154]
- ATP6V0C (129083613): V-type proton ATPase 16 kDa proteolipid subunit c [K02155]
- PRKCA (129070225): protein kinase C alpha type [K02677; EC 2.7.11.13]
- ATP6V0B (129069105): V-type proton ATPase 21 kDa proteolipid subunit c'' [K03661]
- ATP6AP1 (129074371): V-type proton ATPase subunit S1 [K03662]
- PRKACA (129061554): cAMP-dependent protein kinase catalytic subunit alpha [K04345; EC 2.7.11.11]
- PRKACB (129065641): cAMP-dependent protein kinase catalytic subunit beta isoform X1 [K04345; EC 2.7.11.11]
- GNAS (129070595): guanine nucleotide-binding protein G(s) subunit alpha isoforms XLas isoform X1 [K04632]
- 129070597: neuroendocrine secretory protein 55-like [K04632]
- KCNQ1 (129068507): potassium voltage-gated channel KQT-like subfamily member 1 [K04926]
- CFTR (129063035): cystic fibrosis transmembrane conductance regulator [K05031; EC 5.6.1.6]
- ACTB (129069129): actin, cytoplasmic 1 [K05692]
- ACTG1 (129086550): actin, cytoplasmic 2 [K05692]
- TJP1 (129061238): tight junction protein ZO-1 isoform X1 [K05701]
- PLCG2 (129075160): 1-phosphatidylinositol 4,5-bisphosphate phosphodiesterase gamma-2 [K05859; EC 3.1.4.11]
- TJP2 (129078275): tight junction protein ZO-2 isoform X1 [K06098]
- SEC61G (129068848): protein transport protein Sec61 subunit gamma [K07342]
- 129070088: ADP-ribosylation factor 1-like [K07937]
- ARF1 (129079071): ADP-ribosylation factor 1 [K07937]
- ADCY3 (129067273): adenylate cyclase type 3 [K08043; EC 4.6.1.1]
- ADCY9 (129083643): adenylate cyclase type 9 [K08049; EC 4.6.1.1]
- SEC61B (129079397): protein transport protein Sec61 subunit beta [K09481]
- PDIA4 (129062959): protein disulfide-isomerase A4 [K09582; EC 5.3.4.1]
- KDELR2 (129068289): ER lumen protein retaining receptor [K10949]
- KDELR3 (129077823): ER lumen protein retaining receptor [K10949]
- KDELR1 (129082894): ER lumen protein retaining receptor [K10949]
- ERO1A (129066033): ERO1-like protein alpha [K10950; EC 1.8.4.-]
- SLC12A2 (129083858): solute carrier family 12 member 2 isoform X1 [K10951]
- SEC61A1 (129081810): protein transport protein Sec61 subunit alpha [K10956]
- SEC61A2 (129086807): protein transport protein Sec61 subunit alpha isoform X1 [K10956]

Name of this pathway: Vibrio cholerae infection - Pteronotus mesoamericanus (Parnell's mustached bat)
KEGG pathway ppam05110
Class: Human Diseases > Infectious disease: bacterial
